Pathway: Alanine, aspartate and glutamate metabolism - Neisseria lisongii
KEGG pathway nls00250
Organism: Neisseria lisongii (Prokaryotes > Bacteria > Betaproteobacteria > Neisseria)
Derived from the reference map by orthology, which does not show that the pathway is active here.
Class: Metabolism > Amino acid metabolism

[GABA (gamma-Aminobutyrate) shunt (module M00027, partly present)]
1. L-Glutamate => 4-Aminobutanoate. Reaction R00261. No gene is listed for this step.
2. 4-Aminobutanoate <=> Succinate semialdehyde. 4-Aminobutanoate + 2-Oxoglutarate <=> Succinate semialdehyde + L-Glutamate (R01648, EC 2.6.1.19). Catalysed by 4-aminobutyrate aminotransferase: gabT (PJU73_04840); 4-aminobutyrate aminotransferase / (S)-3-amino-2-methylpropionate transaminase / 5-aminovalerate transaminase: gabT (PJU73_06995).
3. Succinate semialdehyde => Succinate. Succinate semialdehyde + NAD+ + H2O <=> Succinate + NADH + H+ (R00713, EC 1.2.1.16, 1.2.1.24). Catalysed by succinate-semialdehyde dehydrogenase / glutarate-semialdehyde dehydrogenase: PJU73_04835, PJU73_06990; succinate-semialdehyde dehydrogenase: PJU73_02945. Alternatively: Succinate semialdehyde + NADP+ + H2O <=> Succinate + NADPH + H+ (R00714, EC 1.2.1.16, 1.2.1.79). Catalysed by succinate-semialdehyde dehydrogenase / glutarate-semialdehyde dehydrogenase: PJU73_04835, PJU73_06990; succinate-semialdehyde dehydrogenase: PJU73_02945.

[Further reactions]
  L-Glutamate <=> Ammonia + 2-Oxoglutarate. L-Glutamate + NAD+ + H2O <=> 2-Oxoglutarate + Ammonia + NADH + H+ (R00243, EC 1.4.1.2). Catalysed by glutamate dehydrogenase: PJU73_06265.
  L-Glutamate <=> Ammonia + 2-Oxoglutarate. L-Glutamate + NADP+ + H2O <=> 2-Oxoglutarate + Ammonia + NADPH + H+ (R00248, EC 1.4.1.4). Catalysed by glutamate dehydrogenase (NADP+): gdhA (PJU73_00650).
  L-Glutamate => L-Glutamine. ATP + L-Glutamate + Ammonia <=> ADP + Orthophosphate + L-Glutamine (R00253, EC 6.3.1.2). Catalysed by glutamine synthetase: glnA (PJU73_00945).
  L-Glutamine => Ammonia + L-Glutamate. L-Glutamine + H2O <=> L-Glutamate + Ammonia (R00256, EC 6.3.5.5). Catalysed by carbamoyl-phosphate synthase large subunit: carB (PJU73_09430); carbamoyl-phosphate synthase small subunit: carA (PJU73_09440).
  L-Glutamine => Carbamoyl phosphate. 2 ATP + L-Glutamine + HCO3- + H2O <=> 2 ADP + Orthophosphate + L-Glutamate + Carbamoyl phosphate (R00575, EC 6.3.5.5). Catalysed by carbamoyl-phosphate synthase large subunit: carB; carbamoyl-phosphate synthase small subunit: carA.
  L-Glutamine => D-Glucosamine 6-phosphate. L-Glutamine + D-Fructose 6-phosphate <=> L-Glutamate + D-Glucosamine 6-phosphate (R00768, EC 2.6.1.16). Catalysed by glutamine---fructose-6-phosphate transaminase (isomerizing): glmS (PJU73_08290).
  L-Glutamine => 5-Phosphoribosylamine. 5-Phosphoribosylamine + Diphosphate + L-Glutamate <=> L-Glutamine + 5-Phospho-alpha-D-ribose 1-diphosphate + H2O (R01072, EC 2.4.2.14). Catalysed by amidophosphoribosyltransferase: purF (PJU73_05360).
  (S)-1-Pyrroline-5-carboxylate <=> L-Glutamate. (S)-1-Pyrroline-5-carboxylate + NAD+ + 2 H2O <=> L-Glutamate + NADH + H+ (R00707, EC 1.2.1.88). Catalysed by RHH-type transcriptional regulator, proline utilization regulon repressor / proline dehydrogenase / delta 1-pyrroline-5-carboxylate dehydrogenase: putA (PJU73_01390).
  (S)-1-Pyrroline-5-carboxylate <=> L-Glutamate. (S)-1-Pyrroline-5-carboxylate + NADP+ + 2 H2O <=> L-Glutamate + NADPH + H+ (R00708, EC 1.2.1.88). Catalysed by RHH-type transcriptional regulator, proline utilization regulon repressor / proline dehydrogenase / delta 1-pyrroline-5-carboxylate dehydrogenase: putA.
  L-Alanine <=> Pyruvate. L-Alanine + 2-Oxoglutarate <=> Pyruvate + L-Glutamate (R00258, EC 2.6.1.2). Catalysed by alanine-synthesizing transaminase: PJU73_03960.
  L-Aspartate <=> Oxaloacetate. L-Aspartate + 2-Oxoglutarate <=> Oxaloacetate + L-Glutamate (R00355, EC 2.6.1.1). Catalysed by aspartate aminotransferase: PJU73_02035.
  L-Asparagine => L-Aspartate. L-Asparagine + H2O <=> L-Aspartate + Ammonia (R00485, EC 3.5.1.1). Catalysed by L-asparaginase: PJU73_01240.
  L-Aspartate => Fumarate. L-Aspartate <=> Fumarate + Ammonia (R00490, EC 4.3.1.1). Catalysed by aspartate ammonia-lyase: aspA (PJU73_03570).
  L-Aspartate => N6-(1,2-Dicarboxyethyl)-AMP. GTP + IMP + L-Aspartate <=> GDP + Orthophosphate + N6-(1,2-Dicarboxyethyl)-AMP (R01135, EC 6.3.4.4). Catalysed by adenylosuccinate synthase: PJU73_03000.
  N6-(1,2-Dicarboxyethyl)-AMP => Fumarate. N6-(1,2-Dicarboxyethyl)-AMP <=> Fumarate + AMP (R01083, EC 4.3.2.2). Catalysed by adenylosuccinate lyase: purB (PJU73_07915).
  L-Aspartate => N-Carbamoyl-L-aspartate. Carbamoyl phosphate + L-Aspartate <=> Orthophosphate + N-Carbamoyl-L-aspartate (R01397, EC 2.1.3.2). Catalysed by aspartate carbamoyltransferase catalytic subunit: pyrB (PJU73_08535); aspartate carbamoyltransferase regulatory subunit: pyrI (PJU73_08540).
  L-Aspartate => N-(L-Arginino)succinate. ATP + L-Citrulline + L-Aspartate <=> AMP + Diphosphate + N-(L-Arginino)succinate (R01954, EC 6.3.4.5). Catalysed by argininosuccinate synthase: argG (PJU73_07385).
  N-(L-Arginino)succinate => Fumarate. N-(L-Arginino)succinate <=> Fumarate + L-Arginine (R01086, EC 4.3.2.1). Catalysed by argininosuccinate lyase: argH (PJU73_05260).

[Compounds on the reference map, across all species]
Ammonia; Pyruvate; L-Glutamate; 2-Oxoglutarate; Oxaloacetate; L-Alanine; Succinate; L-Aspartate; L-Glutamine; Fumarate; L-Asparagine; Citrate; Carbamoyl phosphate; Succinate semialdehyde; 4-Aminobutanoate; D-Glucosamine 6-phosphate; D-Aspartate; N-Carbamoyl-L-aspartate; 2-Oxoglutaramate; N-Acetyl-L-aspartate; 2-Oxosuccinamate; 5-Phosphoribosylamine; N-(L-Arginino)succinate; N6-(1,2-Dicarboxyethyl)-AMP; (S)-1-Pyrroline-5-carboxylate; N-Acetylaspartylglutamate; beta-Citryl-L-glutamate; N-Acetylaspartylglutamylglutamate

[Related pathways]
  Glycolysis / Gluconeogenesis; Citrate cycle (TCA cycle); Arginine biosynthesis; Purine metabolism; Pyrimidine metabolism; Glycine, serine and threonine metabolism; Monobactam biosynthesis; Lysine biosynthesis; Arginine and proline metabolism; Histidine metabolism; beta-Alanine metabolism; Cyanoamino acid metabolism; D-Amino acid metabolism; Glutathione metabolism; Amino sugar and nucleotide sugar metabolism; Pyruvate metabolism; Glyoxylate and dicarboxylate metabolism; Butanoate metabolism; C5-Branched dibasic acid metabolism; Nicotinate and nicotinamide metabolism; Pantothenate and CoA biosynthesis; Porphyrin metabolism; Nitrogen metabolism
